Organism: Pararhizobium antarcticum. Proteins placed by automatic annotation (unreviewed entries).

Sub-pathway: D-ribose 5-phosphate from beta-D-ribopyranose
Step 2 of 2: ribokinase (EC 2.7.1.15). Genes: rbsK (AX760_24655, A0A657LLK1), rbsK (AX760_07705, A0A657LM11), rbsK (AX760_17585, A0A657LRS4), rbsK (AX760_16355, A0A657LUE9)
  D-ribose + ATP = D-ribose 5-phosphate + ADP + H(+) [RHEA:13697]

Pathway: D-ribose degradation (carbohydrate metabolism) in Pararhizobium antarcticum.
